AGORA2 Corynebacterium matruchotii ATCC 33806: Thiamine metabolism
Organism: Corynebacterium matruchotii ATCC 33806
7 reactions and 6 genes.

- 4-Methyl-5-(2-hydroxyethyl)-thiazole + ATP → 4-Methyl-5-(2-phosphoethyl)-thiazole + ADP + H+ in the cytosol. hydroxyethylthiazole kinase (EC 2.7.1.50), encoded by CORMATOL_RS01860.
- 2-Methyl-4-amino-5-hydroxymethylpyrimidine diphosphate + 4-Methyl-5-(2-phosphoethyl)-thiazole + H+ → Diphosphate + Thiamin monophosphate in the cytosol. thiamine-phosphate diphosphorylase (EC 2.5.1.3), encoded by CORMATOL_RS05435.
- ATP + Thiamin monophosphate → ADP + Thiamine diphosphate in the cytosol. thiamine-phosphate kinase (EC 2.7.4.16), encoded by CORMATOL_RS11155.
- 4-Amino-5-hydroxymethyl-2-methylpyrimidine + ATP → 4-Amino-2-methyl-5-phosphomethylpyrimidine + ADP + H+ in the cytosol. hydroxymethylpyrimidine kinase (ATP) (EC 2.7.1.49), encoded by CORMATOL_RS01865.
- 4-Amino-2-methyl-5-phosphomethylpyrimidine + ATP → 2-Methyl-4-amino-5-hydroxymethylpyrimidine diphosphate + ADP in the cytosol. phosphomethylpyrimidine kinase (EC 2.7.4.7), encoded by CORMATOL_RS01865.
- ATP + L-cysteine + 1-deoxy-D-xylulose 5-phosphate + L-tyrosine → 4-Hydroxy-benzyl alcohol + 4-Methyl-5-(2-phosphoethyl)-thiazole + L-alanine + AMP + CO2 + H2O + H+ + Diphosphate in the cytosol. thiazole phosphate synthesis, encoded by unknown genes and (CORMATOL_RS11645 or CORMATOL_RS00505) and unknown genes.
- ATP + Thiamin → AMP + H+ + Thiamine diphosphate in the cytosol. Thiamin Pyrophosphokinase (Ec 2.7.6.2), no gene assigned.